A KEGG organism pathway
Organism: Meiothermus ruber DSM 1279 (Prokaryotes > Bacteria > Deinococcota > Meiothermus)
The steps and any description are KEGG's general ones. This genome's genes are matched to them by orthology.

## Genes
* Mrub_2599: preprotein translocase, SecY subunit [K03076]
* Mrub_1182: preprotein translocase, SecE subunit [K03073]
* Mrub_1142: preprotein translocase, SecG subunit [K03075]
* Mrub_1936: protein-export membrane protein SecD [K12257]
* Mrub_0131: 60 kDa inner membrane insertion protein [K03217]
* Mrub_2105: cyclic nucleotide-binding protein [K03070; EC 7.4.2.8]
* Mrub_1006: signal recognition particle protein [K03106; EC 3.6.5.4]
* Mrub_0402: signal recognition particle-docking protein FtsY [K03110]
* Mrub_1920: twin-arginine translocation protein, TatA/E family subunit [K03116]
* Mrub_1649: twin-arginine translocation protein, TatA/E family subunit [K03116]
* Mrub_1024: twin-arginine translocation protein, TatA/E family subunit [K03116]
* Mrub_1648: Sec-independent protein translocase, TatC subunit [K03118]
* Mrub_1719: signal peptidase I [K03100; EC 3.4.21.89]
* Mrub_2481: lipoprotein signal peptidase [K03101; EC 3.4.23.36]

Name of this pathway: Protein export - Meiothermus ruber DSM 1279
KEGG pathway mrb03060
Class: Genetic Information Processing > Folding, sorting and degradation
